A KEGG organism pathway
Organism: Corynebacterium humireducens (Prokaryotes > Bacteria > Actinomycetota > Corynebacterium)
Projected from a reference pathway through KEGG orthologs, so not all of it need apply to this organism.

Genes
* secY (B842_01940): preprotein translocase subunit SecY [K03076]
* secE (B842_01625): preprotein translocase subunit SecE [K03073]
* secG (B842_07015): preprotein translocase subunit SecG [K03075]
* secD (B842_07395): preprotein translocase subunit SecD [K03072]
* secF (B842_07390): preprotein translocase subunit SecF [K03074]
* B842_07400: preprotein translocase subunit YajC-like protein [K03210]
* B842_12285: inner membrane protein translocase component YidC [K03217]
* B842_12785: inner membrane protein translocase component YidC [K03217]
* B842_02820: preprotein translocase subunit SecA [K03070; EC 7.4.2.8]
* B842_06465: preprotein translocase subunit SecA [K03070; EC 7.4.2.8]
* B842_08360: signal recognition particle protein [K03106; EC 3.6.5.4]
* B842_08375: signal recognition particle-docking protein FtsY [K03110]
* B842_11225: arsenite-transporting ATPase [K01551; EC 7.3.2.7, 7.3.-.-]
* B842_06870: Sec-independent protein translocase [K03116]
* B842_05045: Sec-independent protein translocase protein [K03117]
* B842_06875: Sec-independent protein translocase protein tatC [K03118]
* B842_08230: signal peptidase I [K03100; EC 3.4.21.89]
* B842_08645: lipoprotein signal peptidase [K03101; EC 3.4.23.36]

This pathway is Protein export - Corynebacterium humireducens.
KEGG pathway chm03060
Class: Genetic Information Processing > Folding, sorting and degradation
